phosphatidylcholine biosynthesis IV

Organism: Brachypodium distachyon
Source: BrachyCyc Gramene table (computationally predicted pathway/genome database)

Identifier: PWY4FS-4
Pathway class: Phosphatidylcholine Biosynthesis
Evidence in the reference record: experimental
References: PMID 7998981, 16666464, 16666397

Summary (from the reference record of this pathway):
Phosphatidylcholine is one of the major constituents of membrane phospholipids (see superpathway of phospholipid biosynthesis II (plants)). The phosphatidylcholine biosynthetic pathways vary among different organisms. There are at least four alternative routes have been reported in plants. Two additional routes were reported in animals[PMID 438165] and bacteria[PMID 10858449]. 1) The Kennedy pathway (phosphatidylcholine biosynthesis I) depends on choline kinase and on the availability of choline. 2) The second pathway (phosphatidylcholine biosynthesis II) depends on three consecutive N-methylation steps that are carried out on phospho-bases, phosphoethanolamine, phospho-N-methylethanolamine, and phospho-N-dimethylethanolamine. 3) The third pathway (phosphatidylcholine biosynthesis IV) depends on an initial N-methylation with phospho-base phosphoethanolamine, and followed by two downstream N-methylations on phosphatidyl-bases, phosphatidyl-N-methylethanolamine and phosphatidyl-N-dimethylethanolamine. In plants, phosphatidyl-N-methylethanolamine is believed to be derived from CDP-methylethanolamine, whereas in animals, it is a direct methylation product from phosphatidylethanolamine[PMID 438165]. 4) The forth pathway (depicted here) depends on two N-methylations with phospho-base phosphoethanolamine and phospho-N-methylethanolamine, followed by a downstream N-methylation on phosphatidyl-base phosphatidyl-N-dimethylethanolamine. Radio tracer experiments with crude cell extracts suggested such a pathway in carrot[PMID 16666464] and in olive[PMID 7998981].

Steps:
1. S-adenosyl-L-methionine + O-phosphoethanolamine => H+ + S-adenosyl-L-homocysteine + N-methylethanolamine phosphate (EC 2.1.1.103; 2.1.1.103-RXN)
   enzyme: unnamed (annotated "lipid biosynthetic process"), encoded by BRADI2G17680, BRADI2G47290
2. S-adenosyl-L-methionine + N-methylethanolamine phosphate => H+ + N-dimethylethanolamine phosphate + S-adenosyl-L-homocysteine (EC 2.1.1.103; RXN-5642)
   enzyme: unnamed (annotated "lipid biosynthetic process"), encoded by BRADI2G17680, BRADI2G47290
3. H+ + N-dimethylethanolamine phosphate + CTP => CDP-N-dimethylethanolamine + diphosphate (EC 2.7.7; RXN4FS-3)
   no enzyme is linked to this step in the database
4. CDP-N-dimethylethanolamine + a 1,2-diacyl-sn-glycerol => a phosphatidyl-N-dimethylethanolamine + CMP + H+ (EC 2.7.8; RXN4FS-4)
   no enzyme is linked to this step in the database
5. S-adenosyl-L-methionine + a phosphatidyl-N-dimethylethanolamine => a phosphatidylcholine + S-adenosyl-L-homocysteine + H+ (EC 2.1.1.71; RXN4FS-2)
   enzyme: ORF, encoded by BRADI3G48550

Genes (3): BRADI2G17680, BRADI2G47290, BRADI3G48550
